Regulon: Lus10028166.g targets
Species: Linum usitatissimum
Database: PlantRegMap
Method: promoter motif matches that lie in conserved elements or pass the FunTFBS conservation filter

Targets with a functional binding site (FunTFBS) (59):
Lus10037212.g, Lus10028062.g, Lus10028965.g, Lus10015493.g, Lus10019889.g, Lus10041919.g, Lus10026936.g, Lus10040855.g, Lus10016327.g, Lus10008048.g, Lus10016359.g, Lus10040089.g, Lus10002708.g, Lus10019441.g, Lus10009494.g, Lus10035554.g, Lus10019409.g, Lus10038633.g, Lus10002448.g, Lus10011655.g, Lus10017191.g, Lus10029606.g, Lus10019379.g, Lus10031488.g, Lus10040738.g,
Lus10017516.g, Lus10043309.g, Lus10012499.g, Lus10012233.g, Lus10003399.g, Lus10016147.g, Lus10014263.g, Lus10038898.g, Lus10020136.g, Lus10024395.g, Lus10015492.g, Lus10036971.g, Lus10023531.g, Lus10012071.g, Lus10042380.g, Lus10003416.g, Lus10022673.g, Lus10013271.g, Lus10034327.g, Lus10017052.g, Lus10028580.g, Lus10027735.g, Lus10028964.g, Lus10028753.g, Lus10018885.g,
Lus10040275.g, Lus10017533.g, Lus10021346.g, Lus10003374.g, Lus10030958.g, Lus10010535.g, Lus10015021.g, Lus10040416.g, Lus10013377.g
